# Chlorocyclohexane and chlorobenzene degradation - Parasalinivibrio latis
KEGG pathway plas00361
Organism: Parasalinivibrio latis (Prokaryotes > Bacteria > other Gammaproteobacteria > Parasalinivibrio)
Projected from a reference pathway through KEGG orthologs, so not all of it need apply to this organism.
Only part of this genome's gene assignments is listed here.
Class: Metabolism > Xenobiotics biodegradation and metabolism

## Reactions
- Chloroacetic acid => Glycolate. Chloroacetic acid + H2O <=> Glycolate + Hydrochloric acid (R05287, EC 3.8.1.2). Catalysed by 2-haloacid dehalogenase: NF212_22480.
